Xylan degradation in Micromonospora pisi

Class: Glycan degradation. Proteins placed by automatic annotation (unreviewed entries).

Other members. Genes: BDK92_3791 (A0A495JKI9)
